Organism: Tetrapyrgos nigripes. Proteins placed by automatic annotation (unreviewed entries).

Sub-pathway: allantoate from (S)-allantoin
Step 1 of 1: allantoinase (EC 3.5.2.5). Genes: D9758_010070 (A0A8H5FTG0), D9758_010066 (A0A8H5FTH9)
  (S)-allantoin + H2O = allantoate + H(+) [RHEA:17029]

Pathway: (S)-allantoin degradation (nitrogen metabolism) in Tetrapyrgos nigripes.
